# Mycolic acid biosynthesis - Bartonella sp. 1-1C
KEGG pathway baro00074
Organism: Bartonella sp. 1-1C (Prokaryotes > Bacteria > Alphaproteobacteria > Bartonella)
Derived from the reference map by orthology, which does not show that the pathway is active here.
Class: Metabolism > Lipid metabolism

[Reactions]
  Malonyl-CoA + Acyl-carrier protein => Malonyl-[acyl-carrier protein]. Malonyl-CoA + Acyl-carrier protein <=> CoA + Malonyl-[acyl-carrier protein] (R01626, EC 2.3.1.39). Catalysed by [acyl-carrier-protein] S-malonyltransferase: B11Cv2_007930.
  Apo-[acyl-carrier protein] => Acyl-carrier protein. CoA + Apo-[acyl-carrier protein] <=> Adenosine 3',5'-bisphosphate + Acyl-carrier protein (R01625, EC 2.7.8.7). Catalysed by holo-[acyl-carrier protein] synthase: B11Cv2_008190.

[Other genes on the map]
  B11Cv2_007910: acyl carrier protein [K02078]
